TRNA-queuosine biosynthesis in Halobacillus dabanensis

Class: tRNA modification. Proteins placed by automatic annotation (unreviewed entries).

Member: preQ1 synthase (EC 1.7.1.13). Genes: queF (SAMN04487936_107220, A0A1I3WYU2)
  7-aminomethyl-7-carbaguanine + 2 NADP(+) = 7-cyano-7-carbaguanine + 2 NADPH + 3 H(+) [RHEA:13409]
Member: tRNA-guanosine(34) preQ1 transglycosylase (EC 2.4.2.29). Genes: tgt (SAMN04487936_101196, A0A1I3P6P0)
  7-aminomethyl-7-carbaguanine + guanosine(34) in tRNA = 7-aminomethyl-7-carbaguanosine(34) in tRNA + guanine [RHEA:24104]
Member: S-adenosylmethionine:tRNA ribosyltransferase-isomerase (EC 2.4.99.17). Genes: queA (SAMN04487936_101195, A0A1I3P774)
  7-aminomethyl-7-carbaguanosine(34) in tRNA + S-adenosyl-L-methionine = epoxyqueuosine(34) in tRNA + adenine + L-methionine + 2 H(+) [RHEA:32155]
Member: epoxyqueuosine reductase (EC 1.17.99.6). Genes: queG (SAMN04487936_10327, A0A1I3SRP1)
  epoxyqueuosine(34) in tRNA + AH2 = queuosine(34) in tRNA + A + H2O [RHEA:32159]
